Organism: Dehalogenimonas alkenigignens. Proteins placed by automatic annotation (unreviewed entries).

Sub-pathway: L-homoserine from L-aspartate
Step 1 of 3: aspartate kinase (EC 2.7.2.4). Genes: DEALK_05490 (A0A0W0GGL3)
  L-aspartate + ATP = 4-phospho-L-aspartate + ADP [RHEA:23776]
Step 2 of 3: aspartate-semialdehyde dehydrogenase (EC 1.2.1.11). Genes: asd (DEALK_12220, A0A0W0GIM4)
  L-aspartate 4-semialdehyde + phosphate + NADP(+) = 4-phospho-L-aspartate + NADPH + H(+) [RHEA:24284]
Step 3 of 3: homoserine dehydrogenase (EC 1.1.1.3). Genes: DEALK_12350 (A0A0W0GIL6)
  L-homoserine + NADP(+) = L-aspartate 4-semialdehyde + NADPH + H(+) [RHEA:15761]

Sub-pathway: O-acetyl-L-homoserine from L-homoserine
Step 1 of 1: homoserine O-acetyltransferase (EC 2.3.1.31). Genes: metXA (DEALK_01930, A0A0W0GL40)
  L-homoserine + acetyl-CoA = O-acetyl-L-homoserine + CoA [RHEA:13701]

Pathway: L-methionine biosynthesis via de novo pathway (amino-acid biosynthesis) in Dehalogenimonas alkenigignens.
